Organism: Neptunomonas antarctica. Proteins placed by automatic annotation (unreviewed entries).

Member: chorismate lyase (EC 4.1.3.40). Genes: ubiC (SAMN05421760_10126, A0A1N7IRS7)
  chorismate = 4-hydroxybenzoate + pyruvate [RHEA:16505]
Member: 4-hydroxybenzoate polyprenyltransferase (EC 2.5.1.39). Genes: ubiA (SAMN05421760_10127, A0A1N7IRV0)
  all-trans-octaprenyl diphosphate + 4-hydroxybenzoate = 4-hydroxy-3-(all-trans-octaprenyl)benzoate + diphosphate [RHEA:27782]
Member: 2-methoxy-6-polyprenyl-1,4-benzoquinol methylase (EC 2.1.1.201); demethylmenaquinone methyltransferase (EC 2.1.1.163). Genes: ubiE (SAMN05421760_101520, A0A1N7J311)
  a 2-methoxy-6-(all-trans-polyprenyl)benzene-1,4-diol + S-adenosyl-L-methionine = a 5-methoxy-2-methyl-3-(all-trans-polyprenyl)benzene-1,4-diol + S-adenosyl-L-homocysteine + H(+) [RHEA:28286]
  a 2-demethylmenaquinol + S-adenosyl-L-methionine = a menaquinol + S-adenosyl-L-homocysteine + H(+) [RHEA:42640]
Member: 4-hydroxy-3-polyprenylbenzoate decarboxylase (EC 4.1.1.98). Genes: ubiD (SAMN05421760_106142, A0A1N7MKQ5)
  a 4-hydroxy-3-(all-trans-polyprenyl)benzoate + H(+) = a 2-(all-trans-polyprenyl)phenol + CO2 [RHEA:41680]
Member: 3-demethylubiquinol 3-O-methyltransferase (EC 2.1.1.64); 2-polyprenyl-6-hydroxyphenol methylase (EC 2.1.1.222). Genes: ubiG (SAMN05421760_1143, A0A1N7PDL6)
  a 3-demethylubiquinol + S-adenosyl-L-methionine = a ubiquinol + S-adenosyl-L-homocysteine + H(+) [RHEA:44380]
  a 3-(all-trans-polyprenyl)benzene-1,2-diol + S-adenosyl-L-methionine = a 2-methoxy-6-(all-trans-polyprenyl)phenol + S-adenosyl-L-homocysteine + H(+) [RHEA:31411]
Other members. Genes: ubiB (SAMN05421760_1016, A0A1N7IRG3), ubiK (SAMN05421760_101376, A0A1N7IZH3), ubiJ (SAMN05421760_101519, A0A1N7J2R4), SAMN05421760_10251 (A0A1N7JWJ2), SAMN05421760_106125 (A0A1N7MK05), SAMN05421760_106124 (A0A1N7MK40), ubiV (SAMN05421760_112135, A0A1N7P4X4), ubiU (SAMN05421760_112136, A0A1N7P4Y3), ubiT (SAMN05421760_112134, A0A1N7P4Y8)

Pathway: ubiquinone biosynthesis (cofactor biosynthesis) in Neptunomonas antarctica.
